One subsystem of EMBL GEMs Rufibacter tibetensis 1351, a genome-scale metabolic model of Rufibacter tibetensis 1351: 7 reactions and 11 genes.
The model file names no subsystems; reactions are grouped by the subsystem or pathway that their identifiers have in BiGG, VMH, KEGG or MetaCyc, so a group may be only a fragment of its pathway.

- Nicotinamide adenine dinucleotide phosphate + D-Serine ⇌ 2-Aminomalonate semialdehyde + H+ + Nicotinamide adenine dinucleotide phosphate - reduced in the cytosol. D-serine dehydrogenase, encoded by WP_062542495.1.
- Nicotinamide adenine dinucleotide phosphate + L-Serine ⇌ 2-Aminomalonate semialdehyde + H+ + Nicotinamide adenine dinucleotide phosphate - reduced in the cytosol. L-serine dehydrogenase (EC 1.1.1.276), encoded by WP_062542495.1 or WP_071885518.1.
- L-Serine + 5,6,7,8-Tetrahydrofolate ⇌ Glycine + H2O + 5,10-Methylenetetrahydrofolate in the cytosol. Glycine hydroxymethyltransferase, reversible (EC 2.1.2.1), encoded by WP_062543481.1.
- Acetyl-CoA + Glycine ⇌ L-2-Amino-3-oxobutanoate + Coenzyme A in the cytosol. Glycine C-acetyltransferase (EC 2.3.1.37), encoded by WP_062543012.1 or WP_062545227.1.
- 3-Phospho-D-glycerate + Nicotinamide adenine dinucleotide → 3-Phosphohydroxypyruvate + H+ + Nicotinamide adenine dinucleotide - reduced in the cytosol. Phosphoglycerate dehydrogenase (EC 1.1.1.95), encoded by WP_062544820.1 or WP_062545896.1.
- 3-Phosphohydroxypyruvate + L-Glutamate → 2-Oxoglutarate + O-Phospho-L-serine in the cytosol. Phosphoserine transaminase (EC 2.6.1.52), encoded by WP_062542486.1 or WP_062543672.1.
- L-Serine → Ammonium + Pyruvate in the cytosol. L-serine deaminase (EC 4.3.1.19), encoded by WP_062543665.1 and WP_062545165.1.

Subsystem: Glycine and Serine Metabolism